Pathway: chlorothiazide pharmacodynamics pathway
Species: Mus musculus
Database: Rat Genome Database Pathway Ontology annotations
Description: The pathway of chlorothiazide-target interaction and of the biochemical or physiological responses to drug. The drug reduces sodium reabsorption in the distal convoluted tubule of kidney nephron. Genetic variations can cause differences in the response of the organism to the drug.
Identifier: PW:0002188
Parent terms: is a chlorothiazide drug pathway
Evidence codes: ISO sequence orthology

Genes annotated directly: ISO from SMPDB (33):
- Slc22a6 (solute carrier family 22 (organic anion transporter), member 6)
- Atp1b3 (ATPase, Na+/K+ transporting, beta 3 polypeptide)
- Slc7a5 (solute carrier family 7 (cationic amino acid transporter, y+ system), member 5)
- Scnn1b (sodium channel, nonvoltage-gated 1 beta)
- Scnn1a (sodium channel, nonvoltage-gated 1 alpha)
- Atp1b1 (ATPase, Na+/K+ transporting, beta 1 polypeptide)
- Slc7a9 (solute carrier family 7 (cationic amino acid transporter, y+ system), member 9)
- Slc1a1 (solute carrier family 1 (neuronal/epithelial high affinity glutamate transporter, system Xag), member 1)
- Clcnka (chloride channel, voltage-sensitive Ka)
- Fxyd2 (FXYD domain-containing ion transport regulator 2)
- Atp1b4 (ATPase Na+/K+ transporting, beta 4 polypeptide)
- Slc12a6 (solute carrier family 12, member 6)
- Aqp3 (aquaporin 3)
- Aqp1 (aquaporin 1)
- Atp1a2 (ATPase, Na+/K+ transporting, alpha 2 polypeptide)
- Slc12a3 (solute carrier family 12, member 3)
- Slc7a8 (solute carrier family 7 (cationic amino acid transporter, y+ system), member 8)
- Slc6a20b (solute carrier family 6 (neurotransmitter transporter), member 20B)
- Slc12a1 (solute carrier family 12, member 1)
- Slc22a2 (solute carrier family 22 (organic cation transporter), member 2)
- Atp1a4 (ATPase, Na+/K+ transporting, alpha 4 polypeptide)
- Atp1a1 (ATPase, Na+/K+ transporting, alpha 1 polypeptide)
- Slc3a2 (solute carrier family 3 (activators of dibasic and neutral amino acid transport), member 2)
- Aqp2 (aquaporin 2)
- Atp1b2 (ATPase, Na+/K+ transporting, beta 2 polypeptide)
- Atp1a3 (ATPase, Na+/K+ transporting, alpha 3 polypeptide)
- Slc7a6 (solute carrier family 7 (cationic amino acid transporter, y+ system), member 6)
- Nr3c2 (nuclear receptor subfamily 3, group C, member 2)
- Slc7a7 (solute carrier family 7 (cationic amino acid transporter, y+ system), member 7)
- Slc3a1 (solute carrier family 3, member 1)
- Scnn1g (sodium channel, nonvoltage-gated 1 gamma)
- Slc14a2 (solute carrier family 14 (urea transporter), member 2)
- Slc38a4 (solute carrier family 38, member 4)
